AGORA2 Bacillus thuringiensis ERR2230164: Methionine and cysteine metabolism
Organism: Bacillus thuringiensis ERR2230164
29 reactions and 30 genes.

1. 2-Hydroxy-3-keto-5-methylthiopentenyl-1-phosphate isomerase (HKMPPI), EC 5.3.2.5
   2-Hydroxy-3-keto-5-methylthiopentenyl-1-phosphate → 2,3-diketo-5-methylthio-1-phosphopentane  (cytosol)
   Genes: ERR2230164.contigs.RAST.CDS.6095

2. Acireductone Synthase (Homo Sapiens) (DKMPPD3)
   2,3-diketo-5-methylthio-1-phosphopentane + H2O → 1,2-Dihydroxy-5-(Methylthio)Pent-1-En-3-One + H+ + phosphate  (cytosol)
   Genes: ERR2230164.contigs.RAST.CDS.6096

3. Acireductone Dixoygenase 1 (Homo Sapiens) (DKMPPD2)
   1,2-Dihydroxy-5-(Methylthio)Pent-1-En-3-One + O2 → 2-keto-4-methylthiobutyrate + Formate + H+  (cytosol)
   Genes: ERR2230164.contigs.RAST.CDS.6098

4. 2-keto-4-methylthiobutyrate transamination (UNK3), EC 2.6.1.5, 2.6.1.57
   2-keto-4-methylthiobutyrate + L-glutamate → 2-Oxoglutarate + L-methionine  (cytosol)
   Genes: ERR2230164.contigs.RAST.CDS.6094

5. Methionine Adenosyltransferase (METAT), EC 2.5.1.6
   ATP + H2O + L-methionine → S-Adenosyl-L-methionine + phosphate + Diphosphate  (cytosol)
   Genes: ERR2230164.contigs.RAST.CDS.6373

6. Methyltransferase (5MTHCYST), EC 2.1.1.-
   5 Methyltetrahydropteroyltri L glutamate + S-Adenosyl-L-homocysteine + H+ ⇌ S-Adenosyl-L-methionine + Tetrahydropteroyltri L glutamate  (cytosol)
   Genes: ERR2230164.contigs.RAST.CDS.3897

7. S-Adenosyl-L-methionine DNA cytosine-5--methyltransferase (AMETDNAMT)
   S-Adenosyl-L-methionine + DNA cytosine → S-Adenosyl-L-homocysteine + DNA 5-methylcytosine + H+  (cytosol)
   Genes: ERR2230164.contigs.RAST.CDS.4999

8. S-adenosylhomocysteine nucleosidase reversible (AHCYSNS_r), EC 3.2.2.9
   S-Adenosyl-L-homocysteine + H2O ⇌ Adenine + S-Ribosyl-L-homocysteine  (cytosol)
   Genes: (ERR2230164.contigs.RAST.CDS.3309 or ERR2230164.contigs.RAST.CDS.4998 or ERR2230164.contigs.RAST.CDS.2579) and (ERR2230164.contigs.RAST.CDS.4998 or ERR2230164.contigs.RAST.CDS.3309 or ERR2230164.contigs.RAST.CDS.2579)

9. S-ribosylhomocysteine cleavage enzyme (RHCCE), EC 4.4.1.21
   S-Ribosyl-L-homocysteine → 4,5-dihydroxy-2,3-pentanedione + L-homocysteine  (cytosol)
   Genes: ERR2230164.contigs.RAST.CDS.6405

10. O-Acetyl-L-homoserine acetate-lyase (AHSERL3), EC 2.5.1.49
   O-Acetyl-L-homoserine + Reduced thioredoxin + thiosulfate(2-) ⇌ Acetate + H+ + L-homocysteine + Sulfite + Oxidized thioredoxin  (cytosol)
   Genes: ERR2230164.contigs.RAST.CDS.3215 or ERR2230164.contigs.RAST.CDS.5635

11. cysteine synthase (Thiosulfate) (CYSS3r), EC 2.5.1.47
   O-Acetyl-L-serine + Reduced thioredoxin + thiosulfate(2-) ⇌ Acetate + L-cysteine + H+ + Sulfite + Oxidized thioredoxin  (cytosol)
   Genes: ERR2230164.contigs.RAST.CDS.3605 or ERR2230164.contigs.RAST.CDS.1040

12. Cysteine Desulfhydrase (CYSDS), EC 4.4.1.1
   L-cysteine + H2O → Hydrogen sulfide + Ammonium + Pyruvate  (cytosol)
   Genes: ERR2230164.contigs.RAST.CDS.4996 or (ERR2230164.contigs.RAST.CDS.5634 or ERR2230164.contigs.RAST.CDS.4282)

13. O-acetylhomoserine (thiol)-lyase (AHSERL2), EC 2.5.1.49
   O-Acetyl-L-homoserine + Hydrogen sulfide → Acetate + H+ + L-homocysteine  (cytosol)
   Genes: ERR2230164.contigs.RAST.CDS.3215 or ERR2230164.contigs.RAST.CDS.5635

14. Cystathionine Beta-Synthase (CYSTS), EC 4.2.1.22
   L-homocysteine + L-serine → L-cystathionine + H2O  (cytosol)
   Genes: ERR2230164.contigs.RAST.CDS.4997

15. Cystathionine G-Lyase (CYSTGL), EC 4.4.1.1
   L-cystathionine + H2O → 2-Oxobutanoate + L-cysteine + Ammonium  (cytosol)
   Genes: ERR2230164.contigs.RAST.CDS.4996

16. O-Acetyl-L-homoserine succinate-lyase (adding cysteine) (METB1), EC 2.5.1.48
   O-Acetyl-L-homoserine + L-cysteine → Acetate + L-cystathionine + H+  (cytosol)
   Genes: ERR2230164.contigs.RAST.CDS.5635

17. cystathionine b-lyase (CYSTL), EC 4.4.1.8
   L-cystathionine + H2O → L-homocysteine + Ammonium + Pyruvate  (cytosol)
   Genes: ERR2230164.contigs.RAST.CDS.4282 or ERR2230164.contigs.RAST.CDS.5634

18. 5-MethyltetrahydrofolateL-homocysteine S-methyltransferase (METSr), EC 2.1.1.13
   5-Methyltetrahydrofolate + L-homocysteine ⇌ H+ + L-methionine + 5,6,7,8-Tetrahydrofolate  (cytosol)
   Genes: ERR2230164.contigs.RAST.CDS.5637

19. L-methionine-S-oxide reductase, reversible (METSOXR1r), EC 1.8.4.13, 1.8.4.14
   L-Methionine Sulfoxide + Reduced thioredoxin ⇌ H2O + L-methionine + Oxidized thioredoxin  (cytosol)
   Genes: ERR2230164.contigs.RAST.CDS.3594 or ERR2230164.contigs.RAST.CDS.3246

20. 5 methyltetrahydropteroyltriglutamate homocysteine S methyltransferase (MTHPTGHM), EC 2.1.1.14
   5 Methyltetrahydropteroyltri L glutamate + L-homocysteine → L-methionine + Tetrahydropteroyltri L glutamate  (cytosol)
   Genes: ERR2230164.contigs.RAST.CDS.3897

21. O-succinylhomoserine lyase reversible (SHSL1r), EC 4.2.99.9
   L-cysteine + O-Succinyl-L-homoserine ⇌ L-cystathionine + H+ + Succinate  (cytosol)
   Genes: ERR2230164.contigs.RAST.CDS.5635

22. cysteine synthase (CYSS), EC 2.5.1.47
   O-Acetyl-L-serine + Hydrogen sulfide → Acetate + L-cysteine + H+  (cytosol)
   Genes: ERR2230164.contigs.RAST.CDS.1040 or ERR2230164.contigs.RAST.CDS.3605

23. O-succinylhomoserine lyase (H2S), irreversible (SHSL2), EC 4.2.99.9
   Hydrogen sulfide + O-Succinyl-L-homoserine → H+ + L-homocysteine + Succinate  (cytosol)
   Genes: ERR2230164.contigs.RAST.CDS.3215

24. homoserine O-trans-acetylase (HSERTA), EC 2.3.1.31
   Acetyl-CoA + L-homoserine ⇌ O-Acetyl-L-homoserine + CoA  (cytosol)
   Genes: ERR2230164.contigs.RAST.CDS.6340

25. homoserine O-succinyltransferase (HSST), EC 2.3.1.46
   L-homoserine + Succinyl-CoA → CoA + O-Succinyl-L-homoserine  (cytosol)
   Genes: ERR2230164.contigs.RAST.CDS.3214

26. O-succinylhomoserine lyase (elimination) (SHSL4)
   H2O + O-Succinyl-L-homoserine → 2-Oxobutanoate + H+ + Ammonium + Succinate  (cytosol)
   Genes: ERR2230164.contigs.RAST.CDS.5635

27. RE3009C
   Phosphoadenosine phosphosulfate + Reduced thioredoxin → 2 H+ + adenosine 3,5-bismonophosphate(4-) + Sulfite + Oxidized thioredoxin  (cytosol)
   Genes: ERR2230164.contigs.RAST.CDS.4801 and ERR2230164.contigs.RAST.CDS.4801

28. Serine acetyltransferase (EC 2.3.1.30) (SERATi)
   Acetyl-CoA + L-serine → O-Acetyl-L-serine + CoA  (cytosol)
   Genes: ERR2230164.contigs.RAST.CDS.1161

29. L-Serine Ammonia-Lyase Ec:4.3.1.17 (r0060)
   L-serine → Ammonium + Pyruvate  (cytosol)
   Genes: (ERR2230164.contigs.RAST.CDS.6199 or ERR2230164.contigs.RAST.CDS.3163) and (ERR2230164.contigs.RAST.CDS.3164 or ERR2230164.contigs.RAST.CDS.6198)